L-serine biosynthesis in Apibacter muscae

Class: Amino-acid biosynthesis. Proteins placed by automatic annotation (unreviewed entries).

Sub-pathway: L-serine from 3-phospho-D-glycerate
Step 2 of 3: phosphoserine transaminase (EC 2.6.1.52). Genes: serC (ETU09_09250, A0A563D9E6)
  O-phospho-L-serine + 2-oxoglutarate = 3-phosphooxypyruvate + L-glutamate [RHEA:14329]
  4-(phosphooxy)-L-threonine + 2-oxoglutarate = (R)-3-hydroxy-2-oxo-4-phosphooxybutanoate + L-glutamate [RHEA:16573]
Step 3 of 3: phosphoserine phosphatase (EC 3.1.3.3). Genes: serB (ETU09_08850, A0A563D990)
  O-phospho-D-serine + H2O = D-serine + phosphate [RHEA:24873]
  O-phospho-L-serine + H2O = L-serine + phosphate [RHEA:21208]
